Organism: Streptomyces smaragdinus. Proteins placed by automatic annotation (unreviewed entries).

Sub-pathway: iminoaspartate from L-aspartate (oxidase route)
Step 1 of 1: L-aspartate oxidase (EC 1.4.3.16). Genes: nadB_2 (SRB5_48370, A0A7K0CMM7)
  L-aspartate + O2 = iminosuccinate + H2O2 [RHEA:25876]

Sub-pathway: nicotinate D-ribonucleotide from nicotinate
Step 1 of 1: nicotinate phosphoribosyltransferase (EC 6.3.4.21). Genes: pncB1 (SRB5_41290, A0A7K0CKE5)
  5-phospho-alpha-D-ribose 1-diphosphate + nicotinate + ATP + H2O = nicotinate beta-D-ribonucleotide + ADP + phosphate + diphosphate [RHEA:36163]

Sub-pathway: quinolinate from L-kynurenine
Step 2 of 3: kynureninase (EC 3.7.1.3). Genes: kynU (SRB5_43430, A0A7K0CL88)
  3-hydroxy-L-kynurenine + H2O = 3-hydroxyanthranilate + L-alanine + H(+) [RHEA:25143]
  L-kynurenine + H2O = anthranilate + L-alanine + H(+) [RHEA:16813]

Sub-pathway: quinolinate from iminoaspartate
Step 1 of 1: quinolinate synthase (EC 2.5.1.72). Genes: nadA (SRB5_55030, A0A7K0CRF0)
  iminosuccinate + dihydroxyacetone phosphate = quinolinate + phosphate + 2 H2O + H(+) [RHEA:25888]

Sub-pathway: nicotinate D-ribonucleotide from quinolinate
Step 1 of 1: nicotinate-nucleotide diphosphorylase (carboxylating) (EC 2.4.2.19). Genes: nadC (SRB5_09770, A0A7K0CDM0), SRB5_48360 (A0A7K0CMF1)
  nicotinate beta-D-ribonucleotide + CO2 + diphosphate = quinolinate + 5-phospho-alpha-D-ribose 1-diphosphate + 2 H(+) [RHEA:12733]

Sub-pathway: deamido-NAD(+) from nicotinate D-ribonucleotide
Step 1 of 1: nicotinate-nucleotide adenylyltransferase (EC 2.7.7.18). Genes: nadD (SRB5_58220, A0A7K0CQ85)
  nicotinate beta-D-ribonucleotide + ATP + H(+) = deamido-NAD(+) + diphosphate [RHEA:22860]

Sub-pathway: NAD(+) from deamido-NAD(+) (L-Gln route)
Step 1 of 1: NAD(+) synthase (glutamine-hydrolyzing) (EC 6.3.5.1). Genes: nadE (SRB5_05490, A0A7K0CAG1)
  deamido-NAD(+) + L-glutamine + ATP + H2O = L-glutamate + AMP + diphosphate + NAD(+) + H(+) [RHEA:24384]

Pathway: NAD(+) biosynthesis (cofactor biosynthesis) in Streptomyces smaragdinus.
